Organism: Xanthobacter dioxanivorans YN2, genome GCF_016807805.1 (Alphaproteobacteria); 1 of 2 orthologous groups of one pathway present.

- AceB, Malate synthase (COG2225; EC 2.3.3.9): EZH22_RS07210 (WP_203195023.1, 540 aa)
  glyoxylate + acetyl-CoA + H2O = (S)-malate + CoA + H(+)
Not found in this genome: AceA (COG2224)

Pathway or system: TCA cycle, glyoxylate bypass.
